A KEGG organism pathway
Organism: Fidelibacter multiformis (Prokaryotes > Bacteria > Fidelibacterota > Fidelibacter)
Projected from a reference pathway through KEGG orthologs, so not all of it need apply to this organism.
Only part of this genome's gene assignments is listed here.

Reactions
  3-Methyl-2-oxobutanoic acid => 2-Dehydropantoate. 5,10-Methylenetetrahydrofolate + 3-Methyl-2-oxobutanoic acid + H2O <=> Tetrahydrofolate + 2-Dehydropantoate (R01226, EC 2.1.2.11). Catalysed by 3-methyl-2-oxobutanoate hydroxymethyltransferase: panB (FMIA91_16390).
  Pantetheine 4'-phosphate <=> Dephospho-CoA. ATP + Pantetheine 4'-phosphate <=> Diphosphate + Dephospho-CoA (R03035, EC 2.7.7.3). Catalysed by pantetheine-phosphate adenylyltransferase: coaD (FMIA91_08720).
  (R)-Pantoate + beta-Alanine => Pantothenate. ATP + (R)-Pantoate + beta-Alanine <=> AMP + Diphosphate + Pantothenate (R02473, EC 6.3.2.1). Catalysed by pantoate--beta-alanine ligase: panC (FMIA91_16400).
  Dephospho-CoA => CoA. ATP + Dephospho-CoA <=> ADP + CoA (R00130, EC 2.7.1.24). Catalysed by dephospho-CoA kinase: coaE (FMIA91_00460).
  Pantetheine 4'-phosphate <=> Dephospho-CoA. Dephospho-CoA + H2O <=> Pantetheine 4'-phosphate + AMP (R03036, EC 3.6.1.9). Catalysed by nucleoside triphosphate diphosphatase: mazG (FMIA91_00830).
  Pyruvate => (S)-2-Acetolactate. (S)-2-Acetolactate + CO2 <=> 2 Pyruvate (R00226, EC 2.2.1.6). Catalysed by acetolactate synthase I/II/III large subunit: ilvB (FMIA91_09150); acetolactate synthase I/III small subunit: ilvN (FMIA91_09140).
  (S)-2-Acetolactate => (R)-2,3-Dihydroxy-3-methylbutanoate. (R)-2,3-Dihydroxy-3-methylbutanoate + NADP+ <=> (S)-2-Acetolactate + NADPH + H+ (R04439, EC 1.1.1.86). Catalysed by ketol-acid reductoisomerase: ilvC (FMIA91_09130).
  (R)-2,3-Dihydroxy-3-methylbutanoate => 3-Methyl-2-oxobutanoic acid. (R)-2,3-Dihydroxy-3-methylbutanoate <=> 3-Methyl-2-oxobutanoic acid + H2O (R04441, EC 4.2.1.9). Catalysed by dihydroxy-acid dehydratase: ilvD (FMIA91_09160).

The pathway described above: Pantothenate and CoA biosynthesis - Fidelibacter multiformis
KEGG pathway fml00770
Class: Metabolism > Metabolism of cofactors and vitamins

Modules complete in this genome
  Valine/isoleucine biosynthesis, pyruvate => valine / 2-oxobutanoate => isoleucine (M00019)
  Coenzyme A biosynthesis, pantothenate => CoA (M00120)
